Lysine degradation - Nordella sp. HKS 07
KEGG pathway noh00310
Organism: Nordella sp. HKS 07 (Prokaryotes > Bacteria > Alphaproteobacteria > Nordella)
Projected from a reference pathway through KEGG orthologs, so not all of it need apply to this organism.
Class: Metabolism > Amino acid metabolism

## Lysine degradation, bacteria, L-lysine => glutarate => succinate/acetyl-CoA (module M00957, partly present)
1. L-Lysine => 5-Aminopentanamide. L-Lysine + Oxygen <=> 5-Aminopentanamide + CO2 + H2O (R00449, EC 1.13.12.2). Catalysed by lysine 2-monooxygenase: G5V57_10515.
2. 5-Aminopentanamide => 5-Aminopentanoate. Reaction R02273. No gene is listed for this step.
3. 5-Aminopentanoate <=> 5-Oxopentanoate. 5-Aminopentanoate + 2-Oxoglutarate <=> 5-Oxopentanoate + L-Glutamate (R02274, EC 2.6.1.48). Catalysed by 4-aminobutyrate aminotransferase / (S)-3-amino-2-methylpropionate transaminase / 5-aminovalerate transaminase: gabT (G5V57_09775).
4. 5-Oxopentanoate <=> Glutarate. 5-Oxopentanoate + NAD+ + H2O <=> Glutarate + NADH + H+ (R02401, EC 1.2.1.20). Catalysed by succinate-semialdehyde dehydrogenase / glutarate-semialdehyde dehydrogenase: G5V57_16550, G5V57_21710.
5. Glutarate + 2-Oxoglutarate => (S)-2-Hydroxyglutarate + Succinate. Reaction R12216. No gene is listed for this step.
6. (S)-2-Hydroxyglutarate => 2-Oxoglutarate. Reaction R12217. No gene is listed for this step.
7. From the product of step 4: Glutarate => Glutaryl-CoA. Reaction R13035. No gene is listed for this step.
8. Glutaryl-CoA => Crotonoyl-CoA. Glutaryl-CoA + Electron-transferring flavoprotein <=> Crotonoyl-CoA + Reduced electron-transferring flavoprotein + CO2 (R02488, EC 1.3.8.6). Catalysed by glutaryl-CoA dehydrogenase: G5V57_18975.
9. Crotonoyl-CoA => (S)-3-Hydroxybutanoyl-CoA. (S)-3-Hydroxybutanoyl-CoA <=> Crotonoyl-CoA + H2O (R03026, EC 4.2.1.17). Catalysed by enoyl-CoA hydratase: G5V57_13880.
10. (S)-3-Hydroxybutanoyl-CoA <=> Acetoacetyl-CoA. Reaction R01975. No gene is listed for this step.
11. Acetoacetyl-CoA => Acetyl-CoA. 2 Acetyl-CoA <=> CoA + Acetoacetyl-CoA (R00238, EC 2.3.1.9). Catalysed by acetyl-CoA C-acetyltransferase: G5V57_04285, G5V57_10855.

## Further reactions
* [Dihydrolipoyllysine-residue succinyltransferase] S-glutaryldihydrolipoyllysine => Glutaryl-CoA. Glutaryl-CoA + Enzyme N6-(dihydrolipoyl)lysine <=> CoA + [Dihydrolipoyllysine-residue succinyltransferase] S-glutaryldihydrolipoyllysine (R02571, EC 2.3.1.61). Catalysed by 2-oxoglutarate dehydrogenase E2 component (dihydrolipoamide succinyltransferase): odhB (G5V57_09605).
* Enzyme N6-(dihydrolipoyl)lysine => Enzyme N6-(lipoyl)lysine. Enzyme N6-(dihydrolipoyl)lysine + NAD+ <=> Enzyme N6-(lipoyl)lysine + NADH + H+ (R07618, EC 1.8.1.4). Catalysed by dihydrolipoyl dehydrogenase: G5V57_09600, lpdA (G5V57_27570).
* L-Lysine <=> (3S)-3,6-Diaminohexanoate (R00461, EC 5.4.3.2). Catalysed by lysine 2,3-aminomutase: G5V57_07320.
* (3S,5S)-3,5-Diaminohexanoate <=> (S)-5-Amino-3-oxohexanoic acid. (3S,5S)-3,5-Diaminohexanoate + H2O + NAD+ <=> (S)-5-Amino-3-oxohexanoic acid + Ammonia + NADH + H+ (R03349, EC 1.4.1.11). Catalysed by L-erythro-3,5-diaminohexanoate dehydrogenase: G5V57_09660.
* D-Lysine <=> 6-Amino-2-oxohexanoate. D-Lysine + 2-Oxo acid <=> 6-Amino-2-oxohexanoate + D-Amino acid (R02851, EC 2.6.1.21). Catalysed by D-alanine transaminase: G5V57_04270.
* 4-Trimethylammoniobutanal => 4-Trimethylammoniobutanoate. 4-Trimethylammoniobutanal + NAD+ + H2O <=> 4-Trimethylammoniobutanoate + NADH + H+ (R03283, EC 1.2.1.3). Catalysed by aldehyde dehydrogenase (NAD+): G5V57_13585.
